A KEGG organism pathway
Organism: Cronobacter muytjensii (Prokaryotes > Bacteria > Enterobacteria > Cronobacter)
Derived from the reference map by orthology, which does not show that the pathway is active here.

Interactions and regulation (reference wiring, genes placed by orthology)
- Key: -> activation, -| inhibition, => induced expression, =| repressed expression, --- binding, -+- dissociation, ..> indirect effect, -/- lost interaction, ... state change.
- AFK63_03445 [glrK] -> AFK63_03455 [glrR] (phosphorylation)
- AFK63_03005 [luxS] is linked to R-THMF (relation type not given)
- AFK63_07665 [rpfF] is linked to AFK63_07670 [gmr] via cis-2-Dodecenoic acid
- AFK63_07670 [gmr] ..> AFK63_03115 [bapA]/AFK63_17295 [bapA]
- AFK63_00250 [crp] => AFK63_00800 [zur]

Genes
- AFK63_03005: S-ribosylhomocysteinase [K07173; EC 4.4.1.21]
- hfq (AFK63_01185): RNA-binding protein [K03666]
- AFK63_07550: anthranilate synthase [K01657; EC 4.1.3.27]
- AFK63_03215: phospho-2-dehydro-3-deoxyheptonate aldolase [K01626; EC 2.5.1.54]
- AFK63_09980: phospho-2-dehydro-3-deoxyheptonate aldolase [K01626; EC 2.5.1.54]
- AFK63_12420: phospho-2-dehydro-3-deoxyheptonate aldolase [K01626; EC 2.5.1.54]
- AFK63_03445: histidine kinase [K07711; EC 2.7.13.3]
- AFK63_03455: response regulator GlrR [K07715]
- AFK63_06155: transcriptional regulator [K02403]
- AFK63_06160: transcriptional regulator [K02402]
- AFK63_12650: transcriptional regulator [K07667]
- AFK63_06015: LuxR family transcriptional regulator [K07782]
- AFK63_06620: conjugal transfer protein TrbB [K20527; EC 7.4.2.8]
- AFK63_06625: conjugal transfer protein TrbC [K20528]
- AFK63_06630: conjugal transfer protein TrbD [K20529]
- AFK63_06635: conjugal transfer protein TrbE [K20530; EC 7.4.2.8]
- AFK63_03690: conjugal transfer protein TrbJ [K20266]
- AFK63_06640: conjugal transfer protein TrbJ [K20266]
- AFK63_06650: conjugal transfer protein TrbL [K07344]
- AFK63_06655: conjugal transfer protein TrbF [K20531]
- AFK63_06660: conjugal transfer protein TrbG [K20532]
- AFK63_06665: conjugal transfer protein TrbI [K20533]
- AFK63_09235: spermidine/putrescine ABC transporter substrate-binding protein [K02055]
- AFK63_07135: spermidine/putrescine ABC transporter permease [K02053]
- AFK63_09220: spermidine/putrescine ABC transporter permease [K02053]
- AFK63_07130: ABC transporter permease [K02054]
- AFK63_09225: spermidine/putrescine ABC transporter permease [K02054]
- AFK63_09230: spermidine/putrescine ABC transporter ATP-binding protein [K02052]
- AFK63_19755: leucine ABC transporter substrate-binding protein [K01999]
- AFK63_19770: branched-chain amino acid transporter permease subunit LivH [K01997]
- livM (AFK63_19775): leucine/isoleucine/valine transporter permease subunit [K01998]
- livG (AFK63_19780): leucine/isoleucine/valine transporter ATP-binding subunit [K01995]
- livF (AFK63_19785): leucine/isoleucine/valine transporter ATP-binding subunit [K01996]
- AFK63_05800: colanic acid capsular biosynthesis activation protein A [K07781]
- AFK63_07665: enoyl-CoA hydratase [K13816]
- AFK63_07670: RNase II stability modulator [K14051; EC 3.1.4.52]
- AFK63_03115: hypothetical protein [K20276]
- AFK63_17295: hypothetical protein [K20276]
- AFK63_05970: AMP-dependent synthetase [K01897; EC 6.2.1.3]
- AFK63_06955: long-chain fatty acid--CoA ligase [K01897; EC 6.2.1.3]
- AFK63_00250: Crp/Fnr family transcriptional regulator [K10914]
- AFK63_00800: zinc uptake transcriptional repressor [K09823]
- ribA (AFK63_07605): GTP cyclohydrolase [K01497; EC 3.5.4.25]
- ribD (AFK63_13690): 5-amino-6-(5-phosphoribosylamino)uracil reductase [K11752; EC 3.5.4.26, 1.1.1.193]
- AFK63_09100: hypothetical protein [K09936]
- AFK63_14060: hypothetical protein [K09936]
- AFK63_14065: hypothetical protein [K09936]
- AFK63_08240: transporter [K18139]
- AFK63_07440: peptide ABC transporter substrate-binding protein [K15580]
- AFK63_08080: peptide ABC transporter substrate-binding protein [K15580]
- AFK63_11365: peptide ABC transporter substrate-binding protein [K15580]
- oppB (AFK63_07445): oligopeptide transporter permease [K15581]
- AFK63_07450: peptide ABC transporter permease [K15582]
- oppD (AFK63_07455): oligopeptide transporter ATP-binding component [K15583]
- AFK63_07460: peptide ABC transporter ATP-binding protein [K10823]
- AFK63_09055: ABC transporter substrate-binding protein [K02035]
- AFK63_09280: ABC transporter substrate-binding protein [K02035]
- AFK63_09065: ABC transporter permease [K02033]
- AFK63_09285: peptide ABC transporter permease [K02033]
- AFK63_09060: peptide ABC transporter permease [K02034]
- AFK63_09290: ABC transporter permease [K02034]
- AFK63_09295: ABC transporter ATP-binding protein [K02031]
- AFK63_18320: insertase [K03217]
- secE (AFK63_16985): preprotein translocase subunit SecE [K03073]
- secG (AFK63_16370): preprotein translocase subunit SecG [K03075]
- secY (AFK63_00495): preprotein translocase subunit SecY [K03076]
- yajC (AFK63_13720): preprotein translocase subunit YajC [K03210]
- secA (AFK63_14950): preprotein translocase subunit SecA [K03070; EC 7.4.2.8]
- AFK63_19720: cell division protein FtsY [K03110]
- AFK63_19030: preprotein translocase subunit SecB [K03071]
- AFK63_03180: signal recognition particle [K03106; EC 3.6.5.4]

The pathway described above: Quorum sensing - Cronobacter muytjensii
KEGG pathway cmw02024
Class: Cellular Processes > Cellular community - prokaryotes
